Organism: Gossypium hirsutum. Proteins placed by automatic annotation (unreviewed entries).

Member: glucose-1-phosphate adenylyltransferase (EC 2.7.7.27). Genes: LOC107924422 (B6RQ84), LOC107954730 (C6EVW5), LOC107898321 (A0A1U8ISC9), LOC107908791 (A0A1U8JMQ0), LOC107912483 (A0A1U8K6B3), LOC107928448 (A0A1U8LKQ9), LOC107927917 (A0A1U8LM45), LOC107942434 (A0A1U8MXM8), LOC107941820 (A0A1U8MZD1), LOC107944132 (A0A1U8N2Y0), LOC107953012 (A0A1U8NXP0), LOC107954405 (A0A1U8P2K6), LOC107955363 (A0A1U8P5W6), LOC107954999 (A0A1U8P7G6), LOC107957958 (A0A1U8PD60)
  alpha-D-glucose 1-phosphate + ATP + H(+) = ADP-alpha-D-glucose + diphosphate [RHEA:12120]
Member: starch synthase (EC 2.4.1.21). Genes: LOC107888584 (A0A1U8HQB8), LOC107890446 (A0A1U8I3S0), LOC107905928 (A0A1U8JD48), LOC107913770 (A0A1U8KA99), LOC107925177 (A0A1U8L9I4), LOC107930206 (A0A1U8LV31), LOC107935278 (A0A1U8M9B5), LOC107935387 (A0A1U8M9N8), LOC107935913 (A0A1U8MB13), LOC107937585 (A0A1U8MGN5), LOC107940767 (A0A1U8MSA8), LOC107950505 (A0A1U8NPD4), LOC107958271 (A0A1U8PE45), LOC107960253 (A0A1U8PLI7)
  [(1->4)-alpha-D-glucosyl](n) + ADP-alpha-D-glucose = [(1->4)-alpha-D-glucosyl](n+1) + ADP + H(+) [RHEA:18189]
Other members. Genes: C8YQU9, D2D315, D2D331, LOC107890807 (A0A1U8I555), LOC107903463 (A0A1U8J3U8), LOC107910685 (A0A1U8JV18), LOC107925642 (A0A1U8LEP4), LOC107930241 (A0A1U8LRY1), LOC107929513 (A0A1U8LT97), LOC107932778 (A0A1U8M407), LOC107947218 (A0A1U8NE25), LOC107948452 (A0A1U8NHS9), LOC107948121 (A0A1U8NJN5), LOC107951980 (A0A1U8NUL7), LOC107955514 (A0A1U8P927)

Pathway: starch biosynthesis (glycan biosynthesis) in Gossypium hirsutum.
